A KEGG organism pathway
Organism: Stenotrophomonas pavanii (Prokaryotes > Bacteria > other Gammaproteobacteria > Stenotrophomonas)
Genes are placed on KEGG's reference pathway by orthology. The organism may not use every step.
Only part of this genome's gene assignments is listed here.

Reactions:
  cis-beta-D-Glucosyl-2-hydroxycinnamate => cis-2-Hydroxycinnamate. cis-beta-D-Glucosyl-2-hydroxycinnamate + H2O <=> cis-2-Hydroxycinnamate + D-Glucose (R04998, EC 3.2.1.21). Catalysed by beta-glucosidase: STNY_R22470.
  3-Dehydroshikimate => 3,5-Dehydroshikimate. 3-Dehydroshikimate + NADP+ <=> 3,5-Dehydroshikimate + NADPH + H+ (R12885, EC 1.1.1.25). Catalysed by shikimate dehydrogenase: aroE (STNY_R40390).

The pathway described above: Biosynthesis of various plant secondary metabolites - Stenotrophomonas pavanii
KEGG pathway spaq00999
Class: Metabolism > Biosynthesis of other secondary metabolites
